Selenocysteinyl-tRNA(Sec) biosynthesis in Mogibacterium diversum

Class: Aminoacyl-tRNA biosynthesis. Proteins placed by automatic annotation (unreviewed entries).

Sub-pathway: L-seryl-tRNA(Sec) from L-serine and tRNA(Sec)
Step 1 of 1: serine--tRNA ligase (EC 6.1.1.11). Genes: serS (C5Q96_08135, A0A2S0L6F6)
  tRNA(Sec) + L-serine + ATP = L-seryl-tRNA(Sec) + AMP + diphosphate + H(+) [RHEA:42580]
  tRNA(Ser) + L-serine + ATP = L-seryl-tRNA(Ser) + AMP + diphosphate + H(+) [RHEA:12292]

Sub-pathway: selenocysteinyl-tRNA(Sec) from L-seryl-tRNA(Sec) (bacterial route)
Step 1 of 1: L-seryl-tRNA(Sec) selenium transferase (EC 2.9.1.1). Genes: selA (C5Q96_00665, A0A2S0L2C6)
  L-seryl-tRNA(Sec) + selenophosphate + H(+) = L-selenocysteinyl-tRNA(Sec) + phosphate [RHEA:22728]
